Nucleotide excision repair - Vulcanisaeta distributa
KEGG pathway vdi03420
Organism: Vulcanisaeta distributa (Prokaryotes > Archaea > Thermoproteota > Vulcanisaeta)
Genes are placed on KEGG's reference pathway by orthology. The organism may not use every step.
Class: Genetic Information Processing > Replication and repair

## Genes
Vdis_2388: helicase domain protein [K10843; EC 5.6.2.4]
Vdis_2467: DEAD_2 domain protein [K10844; EC 5.6.2.3]
Vdis_1852: ERCC4 domain protein [K10848; EC 3.1.-.-]
Vdis_1828: proliferating cell nuclear antigen PcnA [K04802]
Vdis_2057: proliferating cell nuclear antigen PcnA [K04802]
Vdis_1519: DNA ligase I, ATP-dependent Dnl1 [K10747; EC 6.5.1.1, 6.5.1.6, 6.5.1.7]
